# alpha-Linolenic acid metabolism - Bordetella hinzii
KEGG pathway bhz00592
Organism: Bordetella hinzii (Prokaryotes > Bacteria > Betaproteobacteria > Bordetella)
The steps and any description are KEGG's general ones. This genome's genes are matched to them by orthology.
Class: Metabolism > Lipid metabolism

Reactions
  3-Oxo-OPC8-CoA => OPC6-CoA. OPC6-CoA + Acetyl-CoA <=> CoA + 3-Oxo-OPC8-CoA (R07891, EC 2.3.1.16). Catalysed by acetyl-CoA acyltransferase: fadA_1 (ACR54_01251), fadA_2 (ACR54_02061).
  3-Oxo-OPC6-CoA => OPC4-CoA. OPC4-CoA + Acetyl-CoA <=> CoA + 3-Oxo-OPC6-CoA (R07895, EC 2.3.1.16). Catalysed by acetyl-CoA acyltransferase: fadA_1, fadA_2.
  3-Oxo-OPC4-CoA => (+)-7-Isojasmonic acid CoA. (+)-7-Isojasmonic acid CoA + Acetyl-CoA <=> CoA + 3-Oxo-OPC4-CoA (R07899, EC 2.3.1.16). Catalysed by acetyl-CoA acyltransferase: fadA_1, fadA_2.

Compounds on the reference map, across all species
Phosphatidylcholine; (9S,13S,15Z)-12-Oxophyto-10,15-dienoate; (9Z,15Z)-(13S)-12,13-Epoxyoctadeca-9,11,15-trienoic acid; (9S,13S,15Z)-12-Oxo-10,11-dihydrophyto-15-enoate; 13(S)-HPOT; (9Z,12Z,15Z)-Octadecatrienoic acid; (-)-Jasmonic acid; 3-Hexenol; Methyl jasmonate; Stearidonic acid; Traumatic acid; Traumatin; 3-Hexenal; 12-Oxo-9(Z)-dodecenoic acid; 13(S)-HOT; (+)-7-Isojasmonic acid; (+)-7-Isomethyljasmonate; Etherolenic acid; Colnelenic acid; 9(S)-HPOT; 9-Oxononanoic acid; 3,6-Nonadienal; 9,10-EOT; 10-OPDA; 9(S)-HOT; OPC8-CoA; trans-2-Enoyl-OPC8-CoA; 3-Oxo-OPC8-CoA; OPC6-CoA; trans-2-Enoyl-OPC6-CoA; 3-Oxo-OPC6-CoA; OPC4-CoA; trans-2-Enoyl-OPC4-CoA; 3-Oxo-OPC4-CoA; (+)-7-Isojasmonic acid CoA; 2(R)-HPOT; 2(R)-HOT; Heptadecatrienal; Norlinolenic acid; Volicitin; 17-Hydroxylinolenic acid; (3Z)-Hex-3-en-1-yl acetate; 9-Hydroxy-12-oxo-10(E),15(Z)-octadecadienoic acid; 9-Hydroxy-12-oxo-15(Z)-octadecenoic acid
